UMP biosynthesis via de novo pathway in Helicobacter cetorum MIT 00-7128

Class: Pyrimidine metabolism. Proteins placed by automatic annotation (unreviewed entries).

Sub-pathway: (S)-dihydroorotate from bicarbonate
Step 1 of 3: carbamoyl-phosphate synthase (glutamine-hydrolyzing) (EC 6.3.5.5); carbamoyl-phosphate synthase (ammonia) (EC 6.3.4.16). Genes: carB (HCW_05780, I0EN99)
  hydrogencarbonate + L-glutamine + 2 ATP + H2O = carbamoyl phosphate + L-glutamate + 2 ADP + phosphate + 2 H(+) [RHEA:18633]
  hydrogencarbonate + NH4(+) + 2 ATP = carbamoyl phosphate + 2 ADP + phosphate + 2 H(+) [RHEA:18029]
Step 2 of 3: aspartate carbamoyltransferase (EC 2.1.3.2). Genes: pyrB (HCW_06810, I0ENV1)
  carbamoyl phosphate + L-aspartate = N-carbamoyl-L-aspartate + phosphate + H(+) [RHEA:20013]
Step 3 of 3: dihydroorotase (EC 3.5.2.3). Genes: pyrC (HCW_06230, I0ENI7)
  (S)-dihydroorotate + H2O = N-carbamoyl-L-aspartate + H(+) [RHEA:24296]

Sub-pathway: orotate from (S)-dihydroorotate (quinone route)
Step 1 of 1: dihydroorotate dehydrogenase (quinone) (EC 1.3.5.2). Genes: pyrD (HCW_03710, I0EM52)
  (S)-dihydroorotate + a quinone = orotate + a quinol [RHEA:30187]

Sub-pathway: UMP from orotate
Step 1 of 2: orotate phosphoribosyltransferase (EC 2.4.2.10). Genes: pyrE (HCW_02145, I0EL95)
  orotidine 5'-phosphate + diphosphate = orotate + 5-phospho-alpha-D-ribose 1-diphosphate [RHEA:10380]
Step 2 of 2: orotidine-5'-phosphate decarboxylase (EC 4.1.1.23). Genes: pyrF (HCW_00025, I0EK39)
  orotidine 5'-phosphate + H(+) = UMP + CO2 [RHEA:11596]
